CDP-diacylglycerol biosynthesis in Aphanothece sacrum FPU1

Class: Phospholipid metabolism. Proteins placed by automatic annotation (unreviewed entries).

Sub-pathway: CDP-diacylglycerol from sn-glycerol 3-phosphate
Step 3 of 3: phosphatidate cytidylyltransferase (EC 2.7.7.41). Genes: AsFPU1_2475 (A0A401IIP5)
  a 1,2-diacyl-sn-glycero-3-phosphate + CTP + H(+) = a CDP-1,2-diacyl-sn-glycerol + diphosphate [RHEA:16229]
